Toll-like receptor signaling pathway - Solea senegalensis (Senegalese sole)
KEGG pathway ssen04620
Organism: Solea senegalensis (Senegalese sole) (Eukaryotes > Animals > Fishes > other Teleostei)
Derived from the reference map by orthology, which does not show that the pathway is active here.
Class: Organismal Systems > Immune system

Specific families of pattern recognition receptors are responsible for detecting microbial pathogens and generating innate immune responses. Toll-like receptors (TLRs) are membrane-bound receptors identified as homologs of Toll in Drosophila. Mammalian TLRs are expressed on innate immune cells, such as macrophages and dendritic cells, and respond to the membrane components of Gram-positive or Gram-negative bacteria. Pathogen recognition by TLRs provokes rapid activation of innate immunity by inducing production of proinflammatory cytokines and upregulation of costimulatory molecules. TLR signaling pathways are separated into two groups: a MyD88-dependent pathway that leads to the production of proinflammatory cytokines with quick activation of NF-{kappa}B and MAPK, and a MyD88-independent pathway associated with the induction of IFN-beta and IFN-inducible genes, and maturation of dendritic cells with slow activation of NF-{kappa}B and MAPK.

[Interactions and regulation (reference wiring, genes placed by orthology)]
  Key: -> activation, -| inhibition, => induced expression, =| repressed expression, --- binding, -+- dissociation, ..> indirect effect, -/- lost interaction, ... state change.
  tlr1 --- tlr2/tlr18
  tlr2/tlr18 -> rac1b/122759195 [RAC1]; the complex of myd88 + 122763132 [TOLLIP]/122764444 [TOLLIP] + 122773468 [TIRAP]
  rac1b/122759195 [RAC1] -> pik3cb group (pik3cb, pik3cd, pik3r1, 122769560 [PIK3CA_B_D], 122781096 [PIK3CA_B_D], 122764952 [PIK3R1_2_3])
  pik3cb group -> akt1 group (akt1, akt2, akt3a, 122779817 [AKT]) (indirect effect)
  akt1 group -> rela/122762608 [NFKB1] (indirect effect)
  rela/122762608 [NFKB1] => tnfa; 122769171 [IL1B]; 122785986 [IL6]; zmp:0000001127 group (zmp:0000001127, il12a, il12b2, il12ba, 122779594 [IL12B]); 122766803 [IL8]/122770770 [IL8]; 122776098 [CCL4]
  myd88 -> fadd; the complex of irak1 + irak4
  fadd -> casp10/casp8/122775595 [CASP8]
  the complex of irak1 + irak4 -> traf6
  traf6 -> map3k7/122782770 [MAP3K7]; irf5
  map3k7/122782770 [MAP3K7] -> ikbkb; map2k6/122765439 [MAP2K6]/122784954 [MAP2K6]; map2k4b/map2k7/122785812 [MAP2K4] (phosphorylation)
  ikbkb phosphorylates nfkbiab/122784494 [NFKBIA]
  nfkbiab/122784494 [NFKBIA] -| rela/122762608 [NFKB1]
  map2k4b/map2k7/122785812 [MAP2K4] phosphorylates mapk10 group (mapk10, mapk9, mapk8a, 122761317 [JNK], 122780575 [JNK])
  mapk10 group phosphorylates june group (june, jun, 122784299 [FOS], 122784300 [FOS], 122770217 [JUN])
  june group => tnfa; 122769171 [IL1B]; 122785986 [IL6]; zmp:0000001127 group; 122766803 [IL8]/122770770 [IL8]; 122776098 [CCL4]
  map2k6/122765439 [MAP2K6]/122784954 [MAP2K6] phosphorylates mapk12b group (mapk12b, mapk11, mapk14b, mapk12a, mapk14a, mapk13, zgc:171775)
  mapk12b group -> june group
  irf5 => tnfa; 122769171 [IL1B]; 122785986 [IL6]; zmp:0000001127 group; 122766803 [IL8]/122770770 [IL8]; 122759083 [IFNA]/122759582 [IFNA]/122785501 [IFNA]
  irf5 is linked to 122776098 [CCL4] (relation type not given)
  the complex of myd88 + 122773468 [TIRAP] -> traf6
  tab1 --- tab2; map3k7/122782770 [MAP3K7]
  the complex of ikbkb + 122759323 [IKBKA]/122782266 [IKBKA] + ikbkg -> 122762608 [NFKB1]
  ripk1l -| traf6
  map3k8 -| 122762608 [NFKB1]
  map3k8 phosphorylates map2k1/map2k2a
  map2k1/map2k2a phosphorylates mapk1/mapk3
  mapk1/mapk3 -> june group
  tlr3 -> ticam1
  ticam1 -> traf3; the complex of traf6 + ripk1l
  the complex of traf6 + ripk1l -> map3k7/122782770 [MAP3K7]
  traf3 -> the complex of tbk1 + ikbke
  the complex of tbk1 + ikbke -> irf7; irf3 (phosphorylation)
  irf7 => 122759083 [IFNA]/122759582 [IFNA]/122785501 [IFNA]
  irf3 => cd40/122774114 [TNFRSF5]; 122773051 [CD86]; 122761561 [CXCL11]/122769937 [CXCL11]; 122781821 [CXCL9]
  tlr9/tlr7 --- myd88
  myd88 -> irak1
  irak4 --- traf6
  irak4 -> irak1 (phosphorylation)
  irak1 -> irf7 (phosphorylation)
  traf6 -> irf7 (phosphorylation)
  122759323 [IKBKA]/122782266 [IKBKA] phosphorylates irf7
  122759083 [IFNA]/122759582 [IFNA]/122785501 [IFNA] -> 122785826 [IFNAR2]/122785847 [IFNAR2]
  122785826 [IFNAR2]/122785847 [IFNAR2] -> jak1; tyk2
  tyk2 -> the complex of irf9 + stat2 + stat1a/122758564 [STAT1]
  the complex of irf9 + stat2 + stat1a/122758564 [STAT1] => 122761561 [CXCL11]/122769937 [CXCL11]
  jak1 -> the complex of irf9 + stat2 + stat1a/122758564 [STAT1]
  stat1a/122758564 [STAT1] => 122781821 [CXCL9]

[Genes]
  pik3cb (122762441): phosphatidylinositol-4,5-bisphosphate 3-kinase catalytic subunit alpha/beta/delta [K00922; EC 2.7.1.153]
  122769560: phosphatidylinositol-4,5-bisphosphate 3-kinase catalytic subunit alpha/beta/delta [K00922; EC 2.7.1.153]
  pik3cd (122777616): phosphatidylinositol-4,5-bisphosphate 3-kinase catalytic subunit alpha/beta/delta [K00922; EC 2.7.1.153]
  122781096: phosphatidylinositol-4,5-bisphosphate 3-kinase catalytic subunit alpha/beta/delta [K00922; EC 2.7.1.153]
  ctsk (122775141): cathepsin K [K01371; EC 3.4.22.38]
  122786639: cathepsin K-like [K01371; EC 3.4.22.38]
  fadd (122772852): FAS-associated death domain protein [K02373]
  122762608: nuclear factor NF-kappa-B p105 subunit [K02580]
  pik3r1 (122758161): phosphatidylinositol 3-kinase regulatory subunit alpha isoform X1 [K02649]
  122764952: phosphatidylinositol 3-kinase regulatory subunit gamma isoform X1 [K02649]
  ripk1l (122777872): receptor-interacting serine/threonine-protein kinase 1 isoform X1 [K02861; EC 2.7.11.1]
  tnfa (122786071): tumor necrosis factor a (TNF superfamily, member 2) [K03156]
  122774114: tumor necrosis factor receptor superfamily member 5 [K03160]
  cd40 (122776967): tumor necrosis factor receptor superfamily member 5 [K03160]
  traf3 (122783372): TNF receptor-associated factor 3 [K03174]
  traf6 (122772221): TNF receptor-associated factor 6 [K03175; EC 2.3.2.27]
  map2k1 (122775740): dual specificity mitogen-activated protein kinase kinase 1 [K04368; EC 2.7.12.2]
  map2k2a (122781086): dual specificity mitogen-activated protein kinase kinase 2a [K04369; EC 2.7.12.2]
  mapk1 (122769688): mitogen-activated protein kinase 1 [K04371; EC 2.7.11.24]
  mapk3 (122784921): mitogen-activated protein kinase 3 [K04371; EC 2.7.11.24]
  122784299: proto-oncogene c-Fos-like [K04379]
  122784300: proto-oncogene c-Fos-like [K04379]
  122759195: ras-related C3 botulinum toxin substrate 1-like [K04392]
  rac1b (122785663): ras-related C3 botulinum toxin substrate 1b [K04392]
  casp10 (122760804): caspase 8 [K04398; EC 3.4.22.61]
  casp8 (122761240): caspase 8 [K04398; EC 3.4.22.61]
  122775595: caspase 8 [K04398; EC 3.4.22.61]
  tab1 (122771099): TAK1-binding protein 1 [K04403]
  tab2 (122784290): TAK1-binding protein 2 [K04404]
  map3k8 (122778030): mitogen-activated protein kinase kinase kinase 8 [K04415; EC 2.7.11.25]
  122782770: mitogen-activated protein kinase kinase kinase 7-like [K04427; EC 2.7.11.25]
  map3k7 (122783948): mitogen-activated protein kinase kinase kinase 7 isoform X1 [K04427; EC 2.7.11.25]
  map2k4b (122760968): dual specificity mitogen-activated protein kinase kinase 4b isoform X1 [K04430; EC 2.7.12.2]
  122785812: dual specificity mitogen-activated protein kinase kinase 4 isoform X1 [K04430; EC 2.7.12.2]
  map2k7 (122771483): dual specificity mitogen-activated protein kinase kinase 7 isoform X1 [K04431; EC 2.7.12.2]
  map2k6 (122759414): dual specificity mitogen-activated protein kinase kinase 6 isoform X1 [K04433; EC 2.7.12.2]
  122765439: dual specificity mitogen-activated protein kinase kinase 6 [K04433; EC 2.7.12.2]
  122784954: dual specificity mitogen-activated protein kinase kinase 6-like [K04433; EC 2.7.12.2]
  mapk10 (122758191): mitogen-activated protein kinase 10 isoform X1 [K04440; EC 2.7.11.24]
  122761317: mitogen-activated protein kinase 8 isoform X1 [K04440; EC 2.7.11.24]
  mapk9 (122778368): mitogen-activated protein kinase 9 [K04440; EC 2.7.11.24]
  122780575: mitogen-activated protein kinase 8-like [K04440; EC 2.7.11.24]
  mapk8a (122781986): mitogen-activated protein kinase 8 isoform X1 [K04440; EC 2.7.11.24]
  mapk12b (122766959): mitogen-activated protein kinase 12b [K04441; EC 2.7.11.24]
  mapk11 (122766961): mitogen-activated protein kinase 11 [K04441; EC 2.7.11.24]
  mapk14b (122767630): mitogen-activated protein kinase 14B [K04441; EC 2.7.11.24]
  mapk12a (122775763): mitogen-activated protein kinase 12 [K04441; EC 2.7.11.24]
  mapk14a (122777114): mitogen-activated protein kinase 14A isoform X1 [K04441; EC 2.7.11.24]
  mapk13 (122777639): mitogen-activated protein kinase 13 [K04441; EC 2.7.11.24]
  zgc:171775 (122777856): STKc_p38 domain-containing protein isoform X1 [K04441; EC 2.7.11.24]
  june (122758027): transcription factor AP-1 [K04448]
  jun (122762117): transcription factor AP-1 [K04448]
  122770217: transcription factor AP-1 [K04448]
  akt1 (122762191): RAC-alpha serine/threonine-protein kinase isoform X1 [K04456; EC 2.7.11.1]
  akt2 (122773275): RAC-beta serine/threonine-protein kinase [K04456; EC 2.7.11.1]
  122779817: RAC-beta serine/threonine-protein kinase-like [K04456; EC 2.7.11.1]
  akt3a (122781615): RAC-gamma serine/threonine-protein kinase isoform X1 [K04456; EC 2.7.11.1]
  122759323: inhibitor of nuclear factor kappa-B kinase subunit alpha-like isoform X1 [K04467; EC 2.7.11.10]
  122782266: inhibitor of nuclear factor kappa-B kinase subunit alpha-like [K04467; EC 2.7.11.10]
  122769171: interleukin-1 beta-like [K04519]
  irf9 (122777507): interferon regulatory factor 9 [K04693]
  myd88 (122782449): myeloid differentiation primary response protein MyD88 [K04729]
  irak1 (122777877): interleukin-1 receptor-associated kinase 1 isoform X1 [K04730; EC 2.7.11.1]
  irak4 (122776278): interleukin-1 receptor-associated kinase 4 isoform X1 [K04733; EC 2.7.11.1]
  nfkbiab (122783035): NF-kappa-B inhibitor alpha [K04734]
  122784494: NF-kappa-B inhibitor alpha [K04734]
  rela (122765911): transcription factor p65 [K04735]
  122785826: interferon receptor 2 [K05131]
  122785847: interferon alpha/beta receptor 2-like isoform X1 [K05131]
  tlr1 (122778814): toll-like receptor 1 [K05398]
  122760327: bactericidal permeability-increasing protein-like [K05399]
  bpifcl (122777742): lipopolysaccharide-binding protein [K05399]
  tlr3 (122771177): toll-like receptor 3 isoform X1 [K05401]
  122763132: toll-interacting protein [K05402]
  122764444: toll-interacting protein-like [K05402]
  122773468: toll-interleukin 1 receptor (TIR) domain-containing adaptor protein [K05403]
  tlr9 (122776703): toll-like receptor 7 [K05404]
  tlr7 (122786174): toll-like receptor 7 [K05404]
  122785986: interleukin-6-like [K05405]
  zmp:0000001127 (122763998): uncharacterized protein zmp:0000001127 [K05406]
  il12a (122773547): interleukin-12 subunit alpha [K05406]
  tbk1 (122766945): serine/threonine-protein kinase TBK1 [K05410; EC 2.7.11.10]
  irf3 (122759291): interferon regulatory factor 3 [K05411]
  122773051: uncharacterized protein LOC122773051 [K05413]
  122759083: interferon a3-like [K05414]
  122759582: interferon a3-like [K05414]
  122785501: interferon a3-like [K05414]
  122781821: C-X-C motif chemokine 9-like [K05416]
  il12b2 (122769935): interleukin-12 subunit beta [K05425]
  il12ba (122778289): interleukin 12Ba isoform X1 [K05425]
  122779594: interleukin-12 subunit beta-like [K05425]
  ticam1 (122786302): toll-like receptor adapter molecule 1 [K05842]
  ikbkb (122768945): inhibitor of nuclear factor kappa-B kinase subunit beta isoform X1 [K07209; EC 2.7.11.10]
  ikbkg (122777508): NF-kappa-B essential modulator isoform X1 [K07210]
  ikbke (122768639): inhibitor of nuclear factor kappa-B kinase subunit epsilon isoform X1 [K07211; EC 2.7.11.10]
  irf5 (122766419): interferon regulatory factor 5 [K09446]
  irf7 (122775708): interferon regulatory factor 7 [K09447]
  122766803: interleukin-8-like [K10030]
  122770770: interleukin-8-like [K10030]
  tlr2 (122766853): LOW QUALITY PROTEIN: toll-like receptor 2 [K10159]
  tlr18 (122774672): toll-like receptor 18 [K10159]
  jak1 (122780670): tyrosine-protein kinase JAK1 [K11217; EC 2.7.10.2]
  tyk2 (122785185): non-receptor tyrosine-protein kinase TYK2 [K11219; EC 2.7.10.2]
  122758564: signal transducer and activator of transcription 1 [K11220]
  stat1a (122763091): signal transducer and activator of transcription 1 [K11220]
  stat2 (122768157): signal transducer and activator of transcription 2 [K11221]
  122761561: C-X-C motif chemokine 11-6-like [K12672]
  122769937: C-X-C motif chemokine 11-6-like [K12672]
  122776098: monocyte chemotactic protein 1B-like [K12964]
